indole-3-acetate activation I

Organism: Camptotheca acuminata
Source: CacuminataCyc enzyme list, placed on PMN pathways by enzyme name (computationally predicted pathway/genome database)

Steps:
1. indole-3-acetyl-L-leucine + H2O => (indol-3-yl)acetate + L-leucine (EC 3.5.1; RXN-2982)
   enzyme: indole-3-acetyl-L-leucine hydrolase, encoded by CACGENE23074, CACGENE23075, CACGENE23076
2. indole-3-acetyl-L-alanine + H2O => (indol-3-yl)acetate + L-alanine (EC 3.5.1; RXN-2981)
   enzyme: indole-3-acetyl-L-alanine hydrolase, encoded by CACGENE24132, CACGENE04833

Genes (5): CACGENE23074, CACGENE23075, CACGENE23076, CACGENE24132, CACGENE04833

Identifier: PWY-1822
Synonyms: IAA biosynthesis from amide-conjugates; IAA biosynthesis from conjugates; IAA deconjugation; indole-3-acetic acid biosynthesis from conjugates; indole-3-acetic acid biosynthesis from amide-conjugates; IAA activation I
Pathway class: Metabolite Activation
Evidence in the reference record: experimental
References: PMID 7792599, 10072397

Summary (from the reference record of this pathway):
In addition to de novo synthesis, IAA could be released from its conjugates. In Arabidopsis, the naturally occurring IAA amide conjugates, IAA-leu and IAA-ala have been reported hydrolyzed to release free IAA.
